10090 (GEMsforTrophicLevels): Isolated
Organism: Mus musculus
148 reactions and 972 genes.

1. HMR_0024
   fatty acid-ligands + PPARA → activation-ppara  (nucleus)
   Genes: (Ncor1 and Hdac3 and Tbl1x and Tbl1xr1 and Ncor2) or (Ncoa2 and Crebbp and Ncoa3) or (Ncor2 and Sin3a) or (Ncor1 and Sin3a) or (Ncor1 and Hdac3 and Ncor2 and Sin3a) or Fhl2 or Rxra or Med1 or Ncoa1 or Grhl1 or Nr1d1 or Ppara or Ankrd1 or Helz2 or Tgs1 or Smarcd3 or Sin3b or Carm1 or Rora or Ncoa6 or Fabp1 or Chd9

2. Carboxylesterase (HMR_8643), EC 3.1.1.1, 3.1.1.84, 3.1.1.56
   cocaine + H2O → benzoate + ecgonine-methyl ester + H+  (cytosol)
   Genes: Ces2g or Ces2e or Ces2b or Ces2a or Ces1d or Ces1g or Ces1c or Ces5a or Ces2c or Ces3b or Ces2f or Ces3a or Ces1h or Ces1b

3. HMR_8645, EC 3.1.1.84
   cocaine + H2O → benzoate + ecgonine-methyl ester + H+  (endoplasmic reticulum)
   Genes: Ces2g or Ces2e or Ces2b or Ces2a or Ces2c or Ces2f

4. HMR_8648, EC 3.1.1.3
   ecgonine-methyl ester + H2O → ecgonine + H+ + methanol  (endoplasmic reticulum)
   Genes: Aadac

5. HMR_1404
   8-peroxy-docosahexaenoate + H+ ⇌ DHA + O2-  (cytosol)
   Evidence: PMID 10694406

6. HMR_1403
   7-peroxy-docosahexaenoate + H+ ⇌ DHA + O2-  (cytosol)
   Evidence: PMID 10694406

7. HMR_1405
   DHA + O2- → 10-peroxy-docosahexaenoate + H+  (cytosol)
   Evidence: PMID 10694406

8. HMR_1415
   10-peroxy-docosahexaenoate + ascorbate + O2 → 14-hydroperoxy-H4-neuroprostane + monodehydroascorbate  (cytosol)
   Evidence: PMID 12088281, 10694406

9. HMR_1428
   14-hydroperoxy-H4-neuroprostane + ascorbate ⇌ 14-hydroxy-E4-neuroprostane + dehydroascorbic acid + H2O  (cytosol)
   Evidence: PMID 12088281, 10694406

10. HMR_1420
   7-hydroperoxy-H4-neuroprostane + ascorbate ⇌ 7-hydroxy-E4-neuroprostane + dehydroascorbic acid + H2O  (cytosol)
   Evidence: PMID 10694406, 12088281

11. HMR_1421
   7-hydroperoxy-H4-neuroprostane + ascorbate ⇌ 7-hydroxy-D4-neuroprostane + dehydroascorbic acid + H2O  (cytosol)
   Evidence: PMID 12088281, 10694406

12. HMR_1422
   10-hydroperoxy-H4-neuroprostane + ascorbate ⇌ 10-hydroxy-E4-neuroprostane + dehydroascorbic acid + H2O  (cytosol)
   Evidence: PMID 12088281, 10694406

13. HMR_1423
   10-hydroperoxy-H4-neuroprostane + ascorbate ⇌ 10-hydroxy-D4-neuroprostane + dehydroascorbic acid + H2O  (cytosol)
   Evidence: PMID 12088281, 10694406

14. HMR_1424
   11-hydroperoxy-H4-neuroprostane + ascorbate ⇌ 11-hydroxy-E4-neuroprostane + dehydroascorbic acid + H2O  (cytosol)
   Evidence: PMID 10694406, 12088281

15. HMR_1425
   11-hydroperoxy-H4-neuroprostane + ascorbate ⇌ 11-hydroxy-D4-neuroprostane + dehydroascorbic acid + H2O  (cytosol)
   Evidence: PMID 12088281, 10694406

16. HMR_1426
   13-hydroperoxy-H4-neuroprostane + ascorbate ⇌ 13-hydroxy-E4-neuroprostane + dehydroascorbic acid + H2O  (cytosol)
   Evidence: PMID 12088281, 10694406

17. HMR_1429
   14-hydroperoxy-H4-neuroprostane + ascorbate ⇌ 14-hydroxy-D4-neuroprostane + dehydroascorbic acid + H2O  (cytosol)
   Evidence: PMID 12088281, 10694406

18. HMR_1432
   20-hydroperoxy-H4-neuroprostane + ascorbate ⇌ 20-hydroxy-D4-neuroprostane + dehydroascorbic acid + H2O  (cytosol)
   Evidence: PMID 12088281, 10694406

19. HMR_1433
   20-hydroperoxy-H4-neuroprostane + ascorbate ⇌ 20-hydroxy-E4-neuroprostane + dehydroascorbic acid + H2O  (cytosol)
   Evidence: PMID 12088281, 10694406

20. HMR_9542, EC 1.14.17.3
   dehydroascorbic acid + H2O + peptidylamidoglycolate ⇌ ascorbate + O2 + peptidylglycine  (cytosol)
   Genes: Pam

21. HMR_1406
   11-peroxy-docosahexaenoate + H+ ⇌ DHA + O2-  (cytosol)
   Evidence: PMID 10694406

22. HMR_1407
   14-peroxy-docosahexaenoate + H+ ⇌ DHA + O2-  (cytosol)
   Evidence: PMID 10694406

23. HMR_1408
   16-peroxy-docosahexaenoate + H+ ⇌ DHA + O2-  (cytosol)
   Evidence: PMID 10694406

24. HMR_1409
   17-peroxy-docosahexaenoate + H+ ⇌ DHA + O2-  (cytosol)
   Evidence: PMID 10694406

25. HMR_1410
   2 DHA + 3 O2 → 11-peroxy-docosahexaenoate + 4-hydroperoxy-H4-neuroprostane + H+  (cytosol)
   Evidence: PMID 12088281, 10694406

26. HMR_1418
   4-hydroperoxy-H4-neuroprostane + 2 H+ ⇌ 4-hydroxy-D4-neuroprostane + H2O  (cytosol)
   Evidence: PMID 12088281, 10694406

27. HMR_1419
   4-hydroperoxy-H4-neuroprostane + 2 H+ ⇌ 4-hydroxy-E4-neuroprostane + H2O  (cytosol)
   Evidence: PMID 12088281, 10694406

28. HMR_1411
   2 DHA + 3 O2 → 11-peroxy-docosahexaenoate + 7-hydroperoxy-H4-neuroprostane + H+  (cytosol)
   Evidence: PMID 12088281, 10694406

29. HMR_1412
   2 DHA + 3 O2 → 10-hydroperoxy-H4-neuroprostane + 14-peroxy-docosahexaenoate + H+  (cytosol)
   Evidence: PMID 12088281, 10694406

30. HMR_1413
   2 DHA + 3 O2 → 11-hydroperoxy-H4-neuroprostane + 7-peroxy-docosahexaenoate + H+  (cytosol)
   Evidence: PMID 12088281, 10694406

31. HMR_1414
   2 DHA + 3 O2 → 13-hydroperoxy-H4-neuroprostane + 17-peroxy-docosahexaenoate + H+  (cytosol)
   Evidence: PMID 12088281, 10694406

32. HMR_1427
   13-hydroperoxy-H4-neuroprostane + 2 H+ ⇌ 13-hydroxy-D4-neuroprostane + H2O  (cytosol)
   Evidence: PMID 12088281, 10694406

33. HMR_1416
   2 DHA + 3 O2 → 14-peroxy-docosahexaenoate + 17-hydroperoxy-H4-neuroprostane + H+  (cytosol)
   Evidence: PMID 12088281, 10694406

34. HMR_1430
   17-hydroperoxy-H4-neuroprostane + 2 H+ ⇌ 17-hydroxy-E4-neuroprostane + H2O  (cytosol)
   Evidence: PMID 12088281, 10694406

35. HMR_1431
   17-hydroperoxy-H4-neuroprostane + 2 H+ ⇌ 17-hydroxy-D4-neuroprostane + H2O  (cytosol)
   Evidence: PMID 12088281, 10694406

36. HMR_1417
   2 DHA + 3 O2 → 16-peroxy-docosahexaenoate + 20-hydroperoxy-H4-neuroprostane + H+  (cytosol)
   Evidence: PMID 12088281, 10694406

37. HMR_9464, EC 3.2.1.3, 3.2.1.10
   dextrin + H2O → dextrin(n-1) + glucose  (cytosol)
   Genes: Kansl3 or Sap130 or Sis or Setd5 or Mgam or Eif4ebp3

38. HMR_9465, EC 3.2.1.10
   H2O + isomaltose → 2 glucose  (extracellular)
   Genes: Sis
   Evidence: PMID 17194452

39. HMR_9466, EC 2.7.1.-
   1-deoxy-1-(N6-lysino)-D-fructose + ATP ⇌ ADP + fructoselysine-3-phosphate + H+  (cytosol)
   Genes: Fn3k or Fggy or Nol9 or Fam20b or Fn3krp
   Evidence: PMID 11016445

40. HMR_9467, EC 2.7.1.-
   ADP + fructoseglycine-ketone-3-phosphate + H+ ⇌ ATP + fructoseglycine  (cytosol)
   Genes: Fn3k or Fggy or Nol9 or Fam20b or Fn3krp
   Evidence: PMID 11016445

41. HMR_9468, EC 3.4.24.16
   H2O + neurotensin → neurotensin 1-10 + neurotensin 11-13  (cytosol)
   Genes: Nln
   Evidence: PMID 11284698, 9257187, 8869556

42. HMR_9469, EC 3.4.24.15
   dynorphin A-(1-8) + H2O → dynorphin A-(1-5) + dynorphin A-(6-8)  (cytosol)
   Genes: Thop1
   Evidence: PMID 11284698, 8373360

43. HMR_9470, EC 1.1.1.14
   H+ + L-sorbose + NADH ⇌ L-iditol + NAD+  (cytosol)
   Genes: Sord
   Evidence: PMID 6870831

44. HMR_9471, EC 3.1.4.37
   2,3-cyclic-UMP + H2O → 3-UMP + H+  (cytosol)
   Genes: Cnp
   Evidence: PMID 12225906

45. HMR_9472, EC 3.4.14.9
   H2O + neuromedin B → neuromedin B(1-3) + neuromedin B(4-10)  (cytosol)
   Genes: Tpp1
   Evidence: PMID 12038963

46. HMR_9473, EC 3.4.17.1, 3.4.17.5
   H2O + neuromedin N → leucine + neuromedin N(1-4)  (cytosol)
   Genes: Cpa3 or Cpa5 or Cpa6 or Cpa1 or Cpa2
   Evidence: PMID 1309362

47. HMR_9474, EC 2.1.1.6
   hippurate + SAM → H+ + O-methylhippurate + SAH  (cytosol)
   Genes: Comt or Lrrc51 or Tomt
   Evidence: PMID 4436409

48. HMR_9475, EC 3.4.21.35
   2 H2O + somatostatin → alanine + glycine + somatostatin fragment 3-14  (cytosol)
   Genes: Klk1b16 or Klk1b11 or Klk1b26 or Klk1b9 or Klk1b22 or Klk1b8 or Klk1b1 or Klk1b27 or Klk1b24 or Klk1 or Klk1b5 or Klk1b4 or Klk1b3 or Klk1b21
   Evidence: PMID 9355730

49. Hydrolysis of Alanylalanine (ALAALACNc)
   H2O + D-alanyl-D-alanine ⇌ 2 alanine  (cytosol)
   Genes: Cndp2 or Cndp1
   Evidence: PMID 6993048, 4919261, 20178671, 12473676

50. HMR_9476, EC 3.4.19.6
   H2O + TRH → 5-oxoproline + histidyl-prolinamide  (cytosol)
   Genes: Trhde
   Evidence: PMID 10491199

51. HMR_9477, EC 3.4.15.1
   H2O + N-acetyl-seryl-aspartyl-lysyl-proline → lysyl-proline + N-acetyl-seryl-aspartate  (cytosol)
   Genes: Ace
   Evidence: PMID 11244003

52. HMR_9478, EC 3.4.15.-
   beta-casomorphin + H2O → beta-casomorphin (1-6) + isoleucine  (cytosol)
   Genes: Ace2
   Evidence: PMID 10969042, 11815627

53. HMR_9479, EC 3.4.15.-
   H2O + neocasomorphin → isoleucine + neocasomorphin (1-5)  (cytosol)
   Genes: Ace2
   Evidence: PMID 10969042, 11815627

54. HMR_9480, EC 3.4.15.-
   apelin-13 + H2O → apelin-(1-12) + phenylalanine  (cytosol)
   Genes: Ace2
   Evidence: PMID 11815627, 10969042, 11384769

55. HMR_9481, EC 3.4.21.39
   2 H2O + kinetensin → kinetensin 1-7 + leucine + phenylalanine  (cytosol)
   Genes: Cma1
   Evidence: PMID 1800960

56. HMR_9482, EC 3.4.17.1, 3.4.17.5
   H2O + kinetensin → kinetensin 1-8 + leucine  (cytosol)
   Genes: Cpa3 or Cpa5 or Cpa6 or Cpa1 or Cpa2
   Evidence: PMID 1800960

57. HMR_9484, EC 3.6.1.17
   H2O + P1,P4-bis(5-guanosyl)-tetraphosphate → GMP + GTP + 2 H+  (cytosol)
   Genes: Nudt2

58. HMR_9485, EC 3.2.1.14
   chitin + H2O → chitin(n-1) + N-acetylglucosamine  (cytosol)
   Genes: Chit1 or Chil6 or Mansc1 or Chil3 or Chil5 or Chia1 or Chil4 or Chi3l1

59. HMR_9548, EC 3.1.4.45
   glycoprotein-N-acetyl-D-glucosaminyl-phospho-D-mannose + H2O ⇌ glycoprotein-phospho-D-mannose + N-acetylglucosamine  (cytosol)
   Genes: Nagpa

60. HMR_9487, EC 2.4.2.30
   (ADP-D-ribosyl)n+1-acceptor + NAD+ ⇌ (ADP-D-ribosyl)n-acceptor + H+ + nicotinamide  (cytosol)
   Genes: (Tnks2 and Tnks) or Parp8 or Parp9 or Parp3 or Parp6 or Parp1 or Zc3hav1 or Parp16 or Parp14 or Tiparp or Parp2 or Parp11 or Parp12 or Parp4 or Parp10

61. HMR_9490, EC 3.1.2.15
   H2O + ubiquitin C terminal thiolester → H+ + thiol + ubiquitin  (cytosol)
   Genes: Usp32 or Usp40 or Pan2 or Usp19 or Stambp or Usp44 or Usp15 or Usp43 or Usp7 or Usp25 or Stambpl1 or Usp33 or Usp16 or Usp20 or Usp8 or Usp24 or Usp1 or Usp30 or Usp12 or Usp18 or Usp9x or Usp11 or Otud5 or Usp10 or Usp2 or Usp28 or Usp3 or Usp4 or Usp37 or Usp36 or Usp35 or Cyld or Usp38 or Usp5 or Usp45 or Usp22 or Usp48 or Usp27x or Usp14 or Usp42 or Usp29 or Usp21 or Usp46 or Usp34 or Usp13 or Usp47 or Usp31 or Usp51 or Usp9y or Usp49

62. HMR_9491, EC 6.3.2.19
   [protein]-L-lysine + ATP + ubiquitin → [protein]-N-ubiquityllysine + AMP + PPi  (cytosol)
   Genes: (Rnf20 and Rnf40) or (Sae1 and Uba2) or (Ring1 and Rnf2) or Mkrn2 or Uhrf1 or Ube2c or Uba1 or Hltf or Fancl or Ube2m or Neurl1a or Ube2g2 or Ube2z or Chfr or Ube2i or Rnf5 or Ube2a or Smurf2 or Ube2d1 or Herc4 or Mdm2 or Cdc34 or Rnf130 or Ube2b or Rnf185 or Trim11 or Rnf144a or Cbll1 or Ube2g1 or Ube2o or Cdc34b or Hecw1 or Rnf180 or Ube2e1 or Marchf11 or Rnf19a or Mgrn1 or Cblb or Ube2j2 or Marchf5 or Prkn or Ubr2 or Birc6 or Pja2 or Mib1 or Rnf138 or Nedd4l or Syvn1 or Uhrf2 or Huwe1 or Ube3a or Rnf41 or Marchf8 or Ube2w or Rnf25 or Bard1 or Trip12 or Ube2t or Lrsam1 or Marchf7 or Ube2e3 or Ube2l6 or Ubr1 or Itch or Rnf115 or Ube2j1 or Rnf19b or Trim63 or Ube4b or Mib2 or Ube2k or Rchy1 or Brap or Ube3b or Herc3 or Mkrn1 or Uba3 or Rad18 or Herc2 or Rbbp6 or Trim30a or Rnf128 or Sh3rf1 or Amfr or Wwp2 or Nedd4 or Ube2q2 or Uba7 or Marchf3 or Mycbp2 or Trim33 or Rnf125 or Znrf1 or Rfwd3 or Cbl or Ube2f or Pja1 or Neurl1b or Zswim2 or Hectd1 or Mid1 or Rnf126 or Uba6 or Ube2r2 or Siah2 or Marchf1 or Rnf13 or Topors or Siah1a or Rnf139 or Ubr5 or Sh3rf3 or Rnf144b or Mylip or Herc1 or Smurf1 or Cnot4 or Hace1 or Rnf146 or Ube3c or Marchf6 or Ube2h or Marchf4 or Stub1 or Marchf9 or Cblc or Rnf167 or Siah1b or Cop1 or Ttc3 or Wwp1 or Hectd2 or Mul1 or Rnf123 or Ubr7 or Ube2q1 or Hecw2 or Rnf182 or Nhlrc1 or Ubr3 or Rnf216 or Hectd3 or Rnf31 or Rnf152 or Rnf149 or Trim32 or Rnf133 or Rnf103 or ENSMUSG00000052749 or Traf7 or Ube2ql1 or Trim12c or Trim30d or Sh3rf2 or Ube2e2 or Nrf1 or Znrf2 or Ube4a or Trim5 or Rnf14 or Ube2s or Rag1 or Rnf217 or Dzip3 or Ubr4 or Trim12a or Ube2u or Mkrn3 or Ccnb1ip1 or Ube2n or Trim30c or Marchf10 or Marchf2 or Rnf8 or Shprh or Ube2d2a or ENSMUSG00000098374 or Ube2srt

63. HMR_9492, EC 5.2.1.8
   peptidylproline-(omega=0) ⇌ peptidylproline-(omega=180)  (cytosol)
   Genes: (Ppwd1 and Ppil1 and Ppil3 and Ppie) or Fkbp10 or Fkbp7 or Fkbp11 or Ppil4 or Fkbp8 or Fkbp1b or Fkbp3 or Cwc27 or Ppif or Ppil2 or Fkbp5 or Ppic or Ppid or Fkbp9 or Fkbp4 or Pin1 or Ppib or Nktr or Ppihl or Fkbp14 or Fkbp6 or Ppig or Ppih or Pin1rt1 or Ppil6 or Pin4

64. HMR_9495, EC 2.3.1.48
   CoA + H+ + histone-N6-acetyl-L-lysine ⇌ acetyl-CoA + histone-L-lysine  (cytosol)
   Genes: (Crebbp and Ncoa3) or Kat2b or Ncoa1 or Kat2a or Kat6b or Elp3 or Kat5 or Oga or Hat1 or Clock or Kat8 or Kat6a or Gtf3c4 or Kat7 or Ep300

65. HMR_9527, EC 2.3.1.5
   acetanilide + CoA ⇌ acetyl-CoA + aniline  (cytosol)
   Genes: Nat1 or Nat2 or Nat3

66. HMR_9496, EC 2.3.2.13
   [protein]-L-glutamine + alkylamine → [protein]-N5-alkylglutamine + NH4+  (cytosol)
   Genes: Tgm1 or Tgm4 or F13b or Tgm3 or Tgm6 or Tgm2 or F13a1 or Tgm5 or Tgm7

67. HMR_9497, EC 3.6.1.29
   apppA + H2O → ADP + AMP + 2 H+  (cytosol)
   Genes: Fhit

68. HMR_9499, EC 3.1.2.22
   H2O + S-palmitoylprotein → [protein]-L-cysteine + H+ + palmitate  (cytosol)
   Genes: Egfl8 or Ppt2 or Ppt1

69. HMR_9498, EC 2.1.1.63
   [protein]-L-cysteine + DNA containing 6-O-methylguanine ⇌ [protein]-S-methyl-L-cysteine + DNA containing guanine  (cytosol)
   Genes: Mgmt

70. HMR_9500, EC 2.1.1.77
   [protein]-L-isoaspartate-methyl ester + H+ + SAH ⇌ [protein]-L-isoaspartate + SAM  (cytosol)
   Genes: Pcmt1

71. HMR_9501, EC 1.6.2.4
   2 ferrocytochrome C + H+ + NADP+ ⇌ 2 ferricytochrome C + NADPH  (cytosol)
   Genes: Por

72. HMR_9502, EC 3.4.21.26
   H2O + oxytocin → glycinamide + H+ + oxytocin 1-8  (cytosol)
   Genes: Prep

73. HMR_9503, EC 2.7.11.14
   ATP + rhodopsin → ADP + phosphorhodopsin  (cytosol)
   Genes: Grk1

74. HMR_9504, EC 2.1.1.67
   6-methylmercaptopurine + H+ + SAH ⇌ SAM + thiopurine  (cytosol)
   Genes: Tpmt

75. HMR_9505, EC 6.3.2.25
   ADP + alpha tubulin + H+ + Pi ⇌ ATP + detyrosinated alpha-tubulin + tyrosine  (cytosol)
   Genes: Brpf1 or Ttl or Ttll10

76. HMR_9506, EC 3.1.3.32
   3-phosphopolynucleotide + H2O → Pi + polynucleotide  (cytosol)
   Genes: Pnkp

77. HMR_9507, EC 3.1.3.33
   5-phosphopolynucleotide + H2O → Pi + polynucleotide  (cytosol)
   Genes: Rngtt

78. HMR_9508, EC 2.7.7.50
   (5)ppPur-mRNA + GTP ⇌ G(5)pppR-RNA + PPi  (cytosol)
   Genes: Rngtt

79. HMR_9509, EC 2.1.1.56
   G(5)pppR-RNA + SAM ⇌ m7G(5')pppR-RNA + SAH  (cytosol)
   Genes: Rnmt

80. HMR_9510, EC 2.1.1.57
   H+ + m7G(5')pppRm-RNA (mRNA containing a 2'-O-methylpurine cap) + SAH ⇌ m7G(5')pppR-RNA + SAM  (cytosol)
   Genes: Cmtr1

81. HMR_9511, EC 2.1.1.62
   H+ + m7G(5')pppm6Am (mRNA containing an N6,2'-O-dimethyladenosine cap) + SAH ⇌ m7G(5')pppAm + SAM  (cytosol)
   Genes: Mettl3

82. HMR_9512, EC 2.3.1.97
   CoA + N-tetradecanoylglycylpeptide ⇌ glycylpeptide + myristoyl-CoA  (cytosol)
   Genes: Nmt1 or Nmt2

83. HMR_9513, EC 3.5.3.18
   H2O + NG,NG-dimethyl-L-arginine → citrulline + dimethylamine  (cytosol)
   Genes: Ddah2 or Ddah1

84. HMR_9514, EC 1.14.13.8
   NADPH + O2 + trimethylamine → H2O + NADP+ + trimethylamine-N-oxide  (cytosol)
   Genes: Fmo3 or Fmo4 or Fmo5 or Fmo2 or Fmo1

85. HMR_9515, EC 3.1.1.53
   H2O + N-acetyl-O-acetylneuraminate → acetate + N-acetylneuraminate  (cytosol)
   Genes: Siae

86. HMR_9518, EC 2.4.2.29
   guanine + tRNA-queuine ⇌ queuine + tRNA-guanine  (cytosol)
   Genes: Qtrt1 or Qtrt2

87. HMR_9519, EC 2.1.1.214, 2.1.1.215, 2.1.1.216
   H+ + SAH + tRNA containing N2-methylguanine ⇌ SAM + tRNA-guanine  (cytosol)
   Genes: Trmt1 or Trmt11 or Trmt1l

88. HMR_9520, EC 2.1.1.33
   SAH + tRNA containing N7-methylguanine ⇌ SAM + tRNA-guanine  (cytosol)
   Genes: Mettl1

89. HMR_9521, EC 2.8.1.-
   H+ + SAH + tRNA containing 5-methylaminomethyl-2-thiouridylate ⇌ SAM + tRNA containing 5-aminomethyl-2-thiouridine  (cytosol)
   Genes: Trmu

90. HMR_9522, EC 3.1.1.29
   H2O + N-substituted aminoacyl tRNA → N-substituted amino acid + tRNA  (cytosol)
   Genes: Mrpl58 or Ptrh1 or Ptrh2

91. HMR_9523, EC 2.5.1.75
   PPi + tRNA containing 6-isopentenyladenosine ⇌ dimethylallyl-PP + tRNA  (cytosol)
   Genes: Trit1

92. HMR_9524, EC 5.4.99.12
   tRNA-pseudouridine ⇌ tRNA-uridine  (cytosol)
   Genes: Pus1

93. HMR_9525, EC 2.1.1.137
   arsenite + SAM ⇌ H+ + methylarsonate + SAH  (cytosol)
   Genes: As3mt

94. HMR_9528, EC 2.7.11.15
   [beta-adrenergic-receptor] + ATP + H+ → ADP + phospho-[beta adrenergic receptor]  (cytosol)
   Genes: Grk2 or Grk3

95. HMR_9529, EC 3.5.1.28
   H2O + N-acetylmuramoyl-ala → alanine + N-acetylmuramate  (cytosol)
   Genes: Pglyrp1 or Pglyrp3 or Pglyrp4 or Pglyrp2

96. HMR_9530, EC 3.5.1.26
   H2O + N4-(acetyl-beta-D-glucosaminyl)asparagine → aspartate + H+ + N-acetyl-beta-D-glucosaminylamine  (cytosol)
   Genes: Aga

97. HMR_9531, EC 3.5.1.52
   4-N-(n-acetyl-D-glucosaminyl)-protein + H2O → N-acetyl-beta-D-glucosaminylamine + peptide-L-aspartate  (cytosol)
   Genes: Ngly1

98. HMR_9532, EC 1.14.11.16
   AKG + O2 + peptide-L-aspartate → CO2 + peptide-3-hydroxy-L-aspartate + succinate  (cytosol)
   Genes: Asph or Hif1an

99. HMR_9535, EC 2.7.11.4
   3-methyl-2-oxobutanoate-dehydrogenase-phosphate + ADP ⇌ 3-methyl-2-oxobutanoate-dehydrogenase + ATP + H+  (cytosol)
   Genes: Bckdk

100. HMR_9536, EC 3.1.4.43
   H2O + sn-glycero-3-phospho-1-inositol → glycerol + H+ + inositol-1-phosphate  (cytosol)
   Genes: Gdpd2 or Anxa3

101. HMR_9537, EC 3.1.4.44
   H2O + sn-glycero-3-phospho-1-inositol → H+ + inositol + sn-glycerol-3-phosphate  (cytosol)
   Genes: Gde1

102. HMR_9538, EC 1.6.5.2, 1.10.99.2
   H+ + NADH + vitamin K ⇌ NAD+ + reduced vitamin K  (cytosol)
   Genes: Nqo1 or Nqo2

103. HMR_9541, EC 2.3.2.8
   H+ + L-arginyl-protein + tRNA(arg) ⇌ [protein] + L-arginyl-tRNA(arg)  (cytosol)
   Genes: Ate1

104. HMR_9577, EC 2.7.11.1, 2.7.11.8, 2.7.11.9, 2.7.11.10, 2.7.11.11, 2.7.11.12, 2.7.11.13, 2.7.11.17, 2.7.11.21, 2.7.11.22, 2.7.11.24, 2.7.11.25, 2.7.11.30, 2.7.12.1, 2.7.12.2
   [protein] + ATP → ADP + phosphoprotein  (cytosol)
   Genes: (Tgfbr1 and Tgfbr2) or (Chuk and Ikbkb) or (Trpm6 and Trpm7) or (Csnk2a2 and Csnk2a1) or (Cdk8 and Cdk19) or (Raf1 and Braf) or Tssk3 or Acvrl1 or Acvr1b or Mapk7 or Araf or Stk38l or Akt1 or Srpk3 or Pnck or Vrk3 or Dyrk1b or Gtf2f1 or Prkd1 or Map2k7 or Prkar2b or Stk11 or Cdk12 or Csnk1g2 or Prkcsh or Rps6ka1 or Mast2 or Map3k11 or Akt2 or Map3k20 or Pkn2 or Ulk2 or Mapk13 or Srpk1 or Map2k1 or Prkacb or Eif2ak4 or Ripk4 or Prkaca or Cdk4 or Mark3 or Tssk4 or Hipk1 or Cdk9 or Bcr or Nuak2 or Cilk1 or Mlkl or Map3k4 or Lrrk1 or Stk32c or Camk1g or Dyrk3 or Mapkapk2 or Taok1 or Nlk or Nek8 or Sgk2 or Stk4 or Map2k3 or Akt3 or Cdk1 or Sgk1 or Cdk17 or Nuak1 or Tbk1 or Mknk2 or Irak3 or Stk10 or Mapk9 or Clk4 or Cdkl3 or Limk2 or Rps6kb1 or Rock2 or Prkar1a or Map2k6 or Tlk2 or Map3k3 or Ern1 or Camkk1 or Mink1 or Aurkb or Map3k14 or Cdkl1 or Prkch or Vrk1 or Rps6ka5 or Cdc42bpb or Mak or Ripk1 or Prpf4b or Riok1 or Cdk20 or Dapk1 or Cert1 or Plk2 or Map3k1 or Bmpr1a or Camk2g or Nek4 or Mapk8 or Prkcd or Lats2 or Pbk or Ripk3 or Trio or Stk3 or Csnk1e or Mapk12 or Prkdc or Pak2 or Dyrk1a or Amhr2 or Map3k12 or Stk31 or ENSMUSG00000023809 or Pkmyt1 or Stk38 or Pim1 or Prkd3 or Eif2ak2 or Pdpk1 or Map3k8 or Map4k3 or Rock1 or Map3k2 or Csnk2b or Riok3 or Mapk4 or Csnk1a1 or Camk2a or Cdc42bpg or Rps6kb2 or Map4k2 or Mark2 or Slk or Csnk1d or Cdk2 or Aatk or Rps6ka6 or Myo3a or Plk4 or Prkar1b or Sgk3 or Cdk15 or Clk1 or Map4k4 or Stk17b or Stk16 or Speg or Pask or Stk25 or Nek7 or Cdk18 or Cdc42bpa or Mark1 or Nek2 or Uhmk1 or Nek6 or Prkcq or Mastl or Pkn3 or Acvr1c or Acvr1 or Stk39 or Hipk3 or Bub1 or Aurka or Tnik or Dclk1 or Dclk2 or Map3k7 or Tesk1 or Prkaa2 or Dyrk2 or Plk3 or Mknk1 or Pink1 or Map3k6 or Cdk14 or Prkag2 or Fastk or Cdk5 or Prkcz or Cdk11b or Stk32b or Cdc7 or Prkg2 or Cdkl2 or Mapkapk5 or Camkk2 or Ulk1 or Cit or Chek2 or Eif2ak1 or Limk1 or Camk1 or Dyrk4 or Mark4 or Dmpk or Pak4 or Smg1 or Pak1 or Ern2 or Plk1 or Ilk or Cask or Wee1 or Stk33 or Cdk16 or Stk26 or Pim2 or Pak3 or Cdkl5 or Map3k15 or Rps6ka3 or Irak1 or Nek3 or Nek1 or Eif2ak3 or Mast3 or Map3k21 or Chek1 or Ulk3 or Clk3 or Dapk2 or Csnk1g1 or Atr or Pik3r4 or Mapkapk3 or Prkar2a or Stk36 or Map2k4 or Map3k13 or Cdk10 or Cdkl4 or Tesk2 or Sik3 or Atm or Nek9 or Bmp2k or Mast4 or Map4k5 or Dapk3 or Map2k2 or Nek11 or Wnk4 or Brsk1 or Melk or Prkx or Pim3 or Lrrk2 or Oxsr1 or Sik2 or Wee2 or Map4k1 or Prkci or Nek5 or Stk35 or Wnk2 or Camk4 or Snrk or Prkab2 or Ttk or Camk1d or Trp53rka or Pak5 or Stk32a or Lats1 or Bub1b or Cdk6 or Map3k10 or Ulk4 or Ripk2 or Prkd2 or Wnk3 or Cdk13 or Tssk1 or Tlk1 or Dstyk or Myo3b or Ikbke or Mapk6 or Map3k9 or Trp53rkb or Sbk1 or Mylk4 or Prkce or Tssk2 or Wnk1 or Csnk2a2 or Mapk10 or Tssk6 or Pskh1 or Prkaa1 or Prkca or Ttn or Acvr2a or Bmpr1b or Prkcb or Prkg1 or Brsk2 or Mapk11 or Hunk or Mapk14 or Mast1 or Mok or Aak1 or Pkn1 or Camk2b or Map2k5 or Irak4 or Taok2 or Irak2 or Whr1 or Taok3 or Acvr2b or Hipk2 or Kalrn or Gak or Srpk2 or Mapk3 or Mapk1 or Stk24 or Mapk15 or Vrk2 or Bmpr2 or Clk2 or Cdk7 or Aurkc or Map3k5 or Csnk1g3 or Csnk2a1 or Pak6 or Mos or Prkcg or Rps6kc1 or Cdk3 or ENSMUSG00000105340 or ENSMUSG00000109061 or ENSMUSG00000114942 or Riok2 or Rps6ka4

105. HMR_9578, EC 3.1.3.16
   H2O + phosphoprotein → [protein] + H+ + Pi  (cytosol)
   Genes: (Ppp3ca and Ppp3r1) or (Ppp2r1a and Ppp2ca) or (Ppp2r1a and Ppp2cb and Ppp2r2a) or Ppp5c or Ppp1cc or Ppp1cb or Dusp14 or Styxl1 or Dusp6 or Ppm1m or Ppm1d or Ppm1a or Dusp13b or Ppp3cb or Ppp3cc or Ppp1r1a or Dusp1 or Ppp2r2b or Dusp21 or Ctdsp1 or Ppm1f or Ilkap or Dusp23 or Styxl2 or Dusp12 or Ppp6c or Dusp19 or Dusp2 or Ppp3r2 or Ssu72 or Ppp2r2c or Ppm1g or Ppef2 or Pgam5 or Dusp11 or Dusp16 or Ppp4c or Dusp9 or Dusp4 or Phlpp2 or Ppp2r1b or Ctdp1 or Rpap2 or Ssh3 or Dusp5 or Cdkn3 or Ppm1k or Dusp8 or Ssh2 or Dusp10 or Dusp26 or Ppp1ca or Ublcp1 or Ssh1 or Dusp15 or Ppp1r3a or Ppp2r3a or Phlpp1 or Ppm1e or Dusp28 or Dusp18 or Ctdspl or Ppp1r2 or Dusp7 or Epm2a or Ppm1b or Ppp1r1b or Ppef1 or Ptpmt1 or Dusp29 or Ppp1r3c or Dusp22 or Ctdsp2

106. HMR_9543, EC 2.3.2.5
   L-glutaminyl-peptide → 5-oxoprolyl-peptide + NH3  (cytosol)
   Genes: Qpct

107. HMR_9544, EC 1.8.4.11
   H2O + oxidized thioredoxin + peptide-L-methionine ⇌ peptide-L-methionine-(S)-S-oxide + thioredoxin  (cytosol)
   Genes: Msra

108. HMR_9545, EC 1.4.3.13
   H2O + O2 + peptidyl-L-lysyl-peptide → H2O2 + NH4+ + peptidyl-allysyl-peptide  (cytosol)
   Genes: Lox or Loxl2

109. HMR_9546, EC 6.5.1.4
   AMP + PPi + RNA-terminal-2,3-cyclic-phosphate ⇌ ATP + RNA-3-terminal-phosphate  (cytosol)
   Genes: Rtca or Rcl1

110. HMR_9547, EC 2.7.8.17
   lysosomal-enzyme-D-mannose + UDP-N-acetylglucosamine ⇌ lysosomal-enzyme-N-acetyl-D-glucosaminyl-phospho-D-mannose + UMP  (cytosol)
   Genes: Gnptab

111. HMR_9549, EC 2.1.1.98
   H+ + peptide-2-[3-carboxy-3-(methylammonio)propyl]-L-histidine + SAH ⇌ peptide-2-(3-carboxy-3-aminopropyl)-L-histidine + SAM  (cytosol)
   Genes: Dph5

112. HMR_9550, EC 1.16.1.8
   2 [methionine synthase]-cob(II)alamin + NADPH + 2 SAM ⇌ 2 [methionine synthase]-methylcob(I)alamin + H+ + NADP+ + 2 SAH  (cytosol)
   Genes: Mtrr

113. HMR_9551, EC 3.5.1.88
   formyl-L-methionyl-peptide + H2O → formate + H+ + methionyl-peptide  (cytosol)
   Genes: Pdf

114. HMR_9552, EC 3.6.1.52
   diphospho-myo-inositol-polyphosphate + H2O → H+ + myo-inositol-polyphosphate + Pi  (cytosol)
   Genes: Nudt4 or Nudt3 or Nudt10 or Nudt11

115. HMR_9553, EC 1.14.11.4
   AKG + O2 + procollagen-L-lysine → CO2 + procollagen-5-hydroxy-L-lysine + succinate  (cytosol)
   Genes: Plod3 or Plod1 or Plod2

116. GTP:5-Hydroxy-L-Lysine O-Phosphotransferase (HMR_9801), EC 2.7.1.81
   GTP + L-hydroxylysine ⇌ GDP + 5-Phosphonooxy-L-lysine  (cytosol)
   Genes: Hykk

117. 5-Phosphonooxy-L-Lysine Phospho-Lyase (HMR_9807), EC 4.2.3.134
   H2O + 5-Phosphonooxy-L-lysine → 2-aminoadipate 6-semialdehyde + H+ + NH3 + Pi  (cytosol)
   Genes: Phykpl

118. HMR_9554, EC 3.1.1.77
   3-(acyloxy)acyl group of bacterial toxin + 2 H2O → 3-hydroxyacyl group of bacterial toxin + 2 H+ + 2 fatty acid pool  (cytosol)
   Genes: Aoah

119. HMR_9556, EC 3.2.1.23
   H2O + lactose-6-phosphate → lactose + Pi  (extracellular)
   Genes: Glb1l and Lct and Glb1 and Tmppe
   Evidence: PMID 3109378

120. HMR_9557, EC 1.2.1.41
   H+ + N-acetyl-L-glutamate-5-phosphate + NADPH → N-acetyl-L-glutamate 5-semialdehyde + NADP+ + Pi  (mitochondria)
   Genes: Aldh18a1

121. HMR_9558, EC 3.1.3.18
   2-phosphoglycolate + H2O → glycolate + Pi  (cytosol)
   Genes: Pgp

122. HMR_9559, EC 2.7.7.15
   CTP + H+ + N-trimethyl-2-aminoethylphosphonate → CMP-N-trimethyl-2-aminoethylphosphonate + PPi  (cytosol)
   Genes: Pcyt1a or Pcyt1b

123. HMR_9560, EC 2.7.7.14
   2-aminoethylphosphonate + CTP + H+ → CMP-2-aminoethylphosphonate + PPi  (cytosol)
   Genes: Pcyt2

124. HMR 9561 (HMR_9561)
   H2O + retinyl palmitate → H+ + palmitate + retinol  (extracellular)
   Genes: Clps
   Evidence: PMID 10769148, 8017323

125. HMR_9562, EC 1.4.3.6, 1.4.3.21, 1.4.3.22
   N-methylputrescine + O2 → 1-methylpyrrolinium + H+ + H2O2 + NH3  (cytosol)
   Genes: Aoc3 or Aoc1 or Aoc1l2 or Aoc1l3 or Aoc1l1 or Aoc2

126. HMR_9563, EC 1.2.1.3
   H2O + NAD+ + perillyl aldehyde → 2 H+ + NADH + perillic acid  (cytosol)
   Genes: Aldh3a2 or Aldh9a1 or Aldh2 or Aldh1b1 or Aldh7a1

127. HMR_9564, EC 1.2.1.4, 1.2.1.5
   H2O + NAD+ + perillyl aldehyde → 2 H+ + NADH + perillic acid  (mitochondria)
   Genes: Aldh2 or Aldh1b1 or Aldh7a1

128. HMR_9565, EC 4.2.1.18
   H2O + trans-2-methyl-5-isopropylhexa-2,5-dienoyl-CoA → 3-hydroxy-2,6-dimethyl-5-methylene-heptanoyl-CoA  (mitochondria)
   Genes: Auh

129. HMR_9566, EC 5.3.3.-, 5.3.3.8
   H2O + trans-2-methyl-5-isopropylhexa-2,5-dienoyl-CoA → 3-hydroxy-2,6-dimethyl-5-methylene-heptanoyl-CoA  (peroxisome)
   Genes: Ehhadh or Ech1

130. HMR_9567, EC 4.2.1.18
   cis-2-methyl-5-isopropylhexa-2,5-dienoyl-CoA + H2O → 3-hydroxy-2,6-dimethyl-5-methylene-heptanoyl-CoA  (mitochondria)
   Genes: Auh

131. HMR_9568
   cis-2-methyl-5-isopropylhexa-2,5-dienoyl-CoA + H2O → 3-hydroxy-2,6-dimethyl-5-methylene-heptanoyl-CoA  (peroxisome)
   Genes: Ehhadh or Ech1

132. HMR_9570, EC 3.6.1.17
   H2O + P1,P4-bis(5-adenosyl)-tetraphosphate → AMP + ATP + 2 H+  (cytosol)
   Genes: Nudt2

133. HMR_9571, EC 2.3.2.2
   gamma-glutamyl-beta-cyanoalanine + H2O → glutamate + H+ + L-3-cyanoalanine  (extracellular)
   Genes: Ggt5 or Ggt1 or Ggt7 or Ggt6
   Evidence: PMID 1968061

134. HMR_9572, EC 2.3.2.2
   glutamate + 2 H+ + L-3-cyanoalanine → CO2 + gamma-glutamyl-3-aminopropiononitrile + H2O  (extracellular)
   Genes: Ggt5 or Ggt1 or Ggt7 or Ggt6
   Evidence: PMID 1968061

135. HMR_9573, EC 2.4.1.17
   4-hydroxy-all-trans-retinyl-acetate + UDP-glucuronate → H+ + rac-4-hydroxy-4-O-(beta-D-glucuronide)-all-trans-retinyl-acetate + UDP  (cytosol)
   Genes: Ugt2a3 or Ugt3a1 or Ugt1a6a or Ugt3a2 or Ugt1a8 or Ugt1a5 or Ugt1a1 or Ugt1a7c or Ugt1a6b or Ugt1a10 or Ugt1a2 or Ugt1a9 or Ugt2a1 or ENSMUSG00000107180
   Evidence: PMID 10702251

136. HMR_9574, EC 2.4.1.17
   4-hydroxy-all-trans-retinyl-acetate + UDP-glucuronate → H+ + rac-4-hydroxy-4-O-(beta-D-glucuronide)-all-trans-retinyl-acetate + UDP  (endoplasmic reticulum)
   Genes: Ugt2a3 or Ugt3a1 or Ugt1a6a or Ugt3a2 or Ugt1a8 or Ugt1a5 or Ugt1a1 or Ugt1a7c or Ugt1a6b or Ugt1a10 or Ugt1a2 or Ugt1a9 or Ugt2a1 or ENSMUSG00000107180
   Evidence: PMID 10702251

137. HMR_9575, EC 2.1.1.13
   5-methyltetrahydropteroyltri-L-glutamate + selenohomocysteine → selenomethionine + tetrahydropteroyltri-L-glutamate  (cytosol)
   Genes: Mtr

138. HMR_9579, EC 2.7.11.1
   ATP + protamine → ADP + O-phosphoprotamine  (cytosol)
   Genes: (Raf1 and Braf) or (Stk4 and Stk3) or (Trpm6 and Trpm7) or (Csnk2a2 and Csnk2a1) or Tssk3 or Araf or Stk38l or Akt1 or Srpk3 or Vrk3 or Gtf2f1 or Prkar2b or Csnk1g2 or Prkcsh or Rps6ka1 or Mast2 or Akt2 or Ulk2 or Srpk1 or Eif2ak4 or Ripk4 or Mark3 or Tssk4 or Hipk1 or Bcr or Nuak2 or Mlkl or Lrrk1 or Stk32c or Mapkapk2 or Taok1 or Nek8 or Sgk2 or Akt3 or Sgk1 or Vnn3 or Nuak1 or Mknk2 or Irak3 or Stk10 or Limk2 or Rps6kb1 or Rock2 or Prkar1a or Tlk2 or Ern1 or Mink1 or Aurkb or Vrk1 or Rps6ka5 or Cdc42bpb or Ripk1 or Prpf4b or Riok1 or Dapk1 or Nek4 or Lats2 or Ripk3 or Trio or Csnk1e or Prkdc or Pak2 or Stk31 or ENSMUSG00000023809 or Pkmyt1 or Stk38 or Pim1 or Eif2ak2 or Pdpk1 or Map4k3 or Rock1 or Riok3 or Csnk1a1 or Cdc42bpg or Rps6kb2 or Map4k2 or Mark2 or Slk or Csnk1d or Aatk or Rps6ka6 or Myo3a or Prkar1b or Sgk3 or Map4k4 or Stk17b or Stk16 or Speg or Pask or Nek7 or Cdc42bpa or Mark1 or Nek2 or Uhmk1 or Nek6 or Mastl or Stk39 or Hipk3 or Bub1 or Aurka or Tnik or Dclk1 or Dclk2 or Mknk1 or Pink1 or Stk32b or Cdc7 or Mapkapk5 or Ulk1 or Cit or Chek2 or Eif2ak1 or Limk1 or Mark4 or Dmpk or Pak4 or Smg1 or Pak1 or Ern2 or Ilk or Cask or Wee1 or Stk33 or Stk26 or Pim2 or Pak3 or Rps6ka3 or Irak1 or Nek3 or Nek1 or Eif2ak3 or Mast3 or Map3k21 or Chek1 or Ulk3 or Dapk2 or Csnk1g1 or Atr or Pik3r4 or Mapkapk3 or Prkar2a or Stk36 or Sik3 or Atm or Nek9 or Bmp2k or Mast4 or Map4k5 or Dapk3 or Nek11 or Wnk4 or Brsk1 or Melk or Pim3 or Lrrk2 or Oxsr1 or Sik2 or Wee2 or Map4k1 or Nek5 or Stk35 or Wnk2 or Snrk or Trp53rka or Pak5 or Stk32a or Lats1 or Bub1b or Ulk4 or Ripk2 or Wnk3 or Tssk1 or Tlk1 or Dstyk or Myo3b or Trp53rkb or Sbk1 or Mylk4 or Tssk2 or Wnk1 or Tssk6 or Pskh1 or Ttn or Brsk2 or Hunk or Mast1 or Aak1 or Irak4 or Taok2 or Irak2 or Whr1 or Taok3 or Hipk2 or Kalrn or Gak or Srpk2 or Stk24 or Vrk2 or Aurkc or Csnk1g3 or Pak6 or Mos or Rps6kc1 or ENSMUSG00000105340 or ENSMUSG00000114942 or Riok2 or Rps6ka4

139. Formation of Alanylalanine (HMR_9798), EC 6.3.2.4
   ATP + 2 D-alanine → ADP + H+ + Pi + D-alanyl-D-alanine  (cytosol)

140. HMR_9806, EC 5.3.4.1
   2 GSH + insulin-(SS) → GSSG + Insulin-(SH)2  (cytosol)
   Genes: Pdia6 or Pdia5 or Pdia2 or Tmx3 or P4hb or Pdia4 or Pdia3

141. HMR_9488, EC 2.7.11.19
   2 [phosphorylase B] + 4 ATP → [phosphorylase A] + 4 ADP  (cytosol)
   Genes: (Phkg1 and Phka1 and Phkb) or Calm1 or Calm3 or Phkg2 or Phka2 or Calm2

142. HMR_9489, EC 3.1.3.17
   [phosphorylase A] + 4 H2O → 2 [phosphorylase B] + 4 H+ + 4 Pi  (cytosol)

143. HMR_9493, EC 2.7.11.18
   [myosin light chain] + ATP → [myosin light chain]-phosphate + ADP  (cytosol)
   Genes: Mylk or Obsl1 or Mylk2 or Mylk3 or Mylk4

144. HMR_9494, EC 3.1.3.53
   [myosin light chain]-phosphate + H2O → [myosin light chain] + H+ + Pi  (cytosol)

145. HMR_9516, EC 3.1.3.43
   [pyruvate dehydrogenase (acetyl transferring)]-phosphate + H2O → [pyruvate dehydrogenase (acetyl transferring)] + Pi  (cytosol)
   Genes: Pdp2 or Pdp1

146. HMR_9517, EC 2.7.11.2
   [pyruvate dehydrogenase (acetyl transferring)] + ATP → [pyruvate dehydrogenase (acetyl transferring)]-phosphate + ADP + H+  (cytosol)
   Genes: Pdk1 or Pdk4 or Pdk3 or Pdk2

147. HMR_9539, EC 1.1.4.1
   H2O + oxidized dithiothreitol + vitamin K → dithiothreitol + vitamin K epoxide  (cytosol)
   Genes: ENSMUSG00000030804 or Vkorc1

148. HMR_9540, EC 4.4.1.16
   dithiothreitol + selenocysteine → alanine + H+ + oxidized dithiothreitol + selenide  (cytosol)
   Genes: Scly